Brucella abortus bv. 6 str. 870
===============================

Carbohydrate-active enzymes of this genome, by CAZy family (locus or protein name [GenBank protein]).
Taxonomy ID: 520454
Lineage: cellular organisms; Bacteria; Pseudomonadati; Pseudomonadota; Alphaproteobacteria; Hyphomicrobiales; Brucellaceae; Brucella/Ochrobactrum group; Brucella; Brucella melitensis group; Brucella abortus; Brucella abortus bv. 6
Glycoside Hydrolases (GH) in 22 proteins; GlycosylTransferases (GT) in 27 proteins; Carbohydrate Esterases (CE) in 3 proteins; Carbohydrate-Binding Modules (CBM) in 2 proteins

GH3
  DO74_1000 [AIJ63691.1]
GH23
  DO74_1222 [AIJ63639.1]
  DO74_465 [AIJ64381.1]
  DO74_1797 [AIJ64048.1]
  DO74_400 [AIJ63166.1]
GH25
  DO74_460 [AIJ64692.1]
  DO74_3131 [AIJ65986.1]
GH26
  DO74_3077 [AIJ65345.1]
GH73
  DO74_1609 [AIJ64858.1]
GH102
  DO74_1966 (MltA) [AIJ63990.1]
GH103
  DO74_114 [AIJ63297.1]
  DO74_1830 [AIJ64000.1]
  DO74_459 [AIJ64258.1]
  DO74_2377 (fragment) [AIJ65595.1]
  DO74_2376 (fragment) [AIJ65396.1]
GH108
  DO74_896 [AIJ64720.1]
  DO74_1021 [AIJ63527.1]
GHnc
  DO74_686 [AIJ63374.1]
  DO74_2378 [AIJ65408.1]
  DO74_2507 [AIJ65507.1]
GT2
  DO74_948 [AIJ64165.1]
  DO74_2343 [AIJ65251.1]
  DO74_1540 [AIJ63892.1]
  DO74_3080 [AIJ66018.1]
  DO74_2313 [AIJ65042.1]
GT4
  DO74_1328 [AIJ64017.1]
  DO74_897 [AIJ64975.1]
  DO74_1320 [AIJ63461.1]
  DO74_409 [AIJ63574.1]
GT19
  DO74_737 (LpxB) [AIJ64242.1]
GT25
  DO74_1518 [AIJ64511.1]
  DO74_319 [AIJ64117.1]
GT25+GT121
  DO74_1247 [AIJ63502.1]
GT26
  DO74_2346 (fragment) [AIJ65841.1]
GT28
  DO74_475 (MurG) [AIJ63842.1]
GT30
  DO74_2242 [AIJ65958.1]
GT32
  DO74_770 (probable fragment) [AIJ64339.1]
GT51
  DO74_1278 [AIJ63531.1]
  DO74_1747 [AIJ64005.1]
  DO74_966 [AIJ63885.1]
  DO74_159 [AIJ63924.1]
GT83
  DO74_2311 [AIJ65270.1]
GT84+GH189+GH94
  DO74_1753 [AIJ63620.1]
GT119
  DO74_474 (FtsW) [AIJ64163.1]
GTnc
  DO74_1457 (fragment) [AIJ63944.1]
  DO74_899 [AIJ63843.1]
CE4
  DO74_1495 (UraD) [AIJ63388.1]
CE9
  DO74_2735 (NagA) [AIJ65726.1]
CE11
  DO74_482 (LpxC) [AIJ64921.1]
CBM50
  DO74_1411 [AIJ63771.1]
  DO74_991 [AIJ63076.1]